Organism: Sorghum bicolor
Source: MapMan bin assignment (PLAZA 5.0)

Genes assigned to this bin (1):
- LOC110434704 (protein RDM16)

MapMan bin: RNA processing > pre-mRNA splicing > U2-type-intron-specific major spliceosome > U4/U6 small nuclear ribonucleoprotein particle (snRNP) > protein factor (PRPF3)
Identifier: 16.2.1.3.1
Parent bin: RNA processing > pre-mRNA splicing > U2-type-intron-specific major spliceosome > U4/U6 small nuclear ribonucleoprotein particle (snRNP)
